Carbohydrate-active enzymes of one genome, by CAZy family (locus or protein name [GenBank protein]).
Glycoside Hydrolases (GH) in 47 proteins; GlycosylTransferases (GT) in 51 proteins; Polysaccharide Lyases (PL) in 5 proteins; Carbohydrate Esterases (CE) in 4 proteins; Carbohydrate-Binding Modules (CBM) in 13 proteins

GH1
  BM525_17315 [APD99244.1]
  BM525_18460 [APD99446.1]
GH2
  BM525_01245 (LacZ) [APD96351.1]
GH3
  BM525_17305 [APD99242.1]
  BM525_07305 [APD99573.1]
  BM525_02280 [APD96541.1]
GH8
  BM525_15425 [APD98900.1]
GH13
  BM525_09950 [APD97918.1]
  BM525_08980 [APD97734.1]
  BM525_08995 [APD97737.1]
  BM525_10445 [APD99615.1]
  BM525_16900 [APD99171.1]
  BM525_03645 [APD96792.1]
  BM525_11180 [APD98147.1]
  BM525_11660 [APD98236.1]
  BM525_08985 [APD97735.1]
GH16
  BM525_17290 [APD99239.1]
GH23
  BM525_04360 [APD96920.1]
  BM525_02445 [APD96572.1]
  BM525_21715 [APE00341.1]
GH23+CBM50+CBM50+CBM50
  BM525_11130 [APD98137.1]
GH28
  BM525_11015 [APD98117.1]
GH31
  BM525_17885 [APD99343.1]
  BM525_17270 [APD99235.1]
GH32
  BM525_15270 [APD99690.1]
GH32+CBM38+GH32
  BM525_16480 [APD99091.1]
GH36
  BM525_01050 [APD96313.1]
GH37
  BM525_15605 [APD99697.1]
  BM525_01430 [APD96384.1]
GH68
  BM525_15265 [APD98873.1]
GH73
  BM525_04495 [APD96944.1]
GH77
  BM525_10830 [APD98081.1]
GH103
  BM525_01675 [APD96428.1]
  BM525_11595 [APD98223.1]
GH105
  BM525_11010 [APD98116.1]
GH171
  BM525_02290 [APD96543.1]
GH186
  BM525_18075 [APD99376.1]
GHnc
  BM525_09625 [APD99609.1]
  BM525_05290 [APD97087.1]
  BM525_07740 [APD97511.1]
  BM525_08430 [APD97631.1]
GT1
  BM525_00915 [APD96287.1]
GT2
  BM525_07255 [APD99572.1]
  BM525_04150 [APD96882.1]
  BM525_12800 (fragment) [APD99648.1]
  BM525_07215 [APD97420.1]
  BM525_04145 [APD96881.1]
  BM525_21390 [APE00276.1]
  BM525_18070 [APD99740.1]
  BM525_12840 [APD98440.1]
  BM525_21145 [APE00228.1]
  BM525_16000 [APD99003.1]
  BM525_15435 [APD98902.1]
  BM525_07210 [APD99570.1]
GT2+GT4
  BM525_16070 [APD99015.1]
GT4
  BM525_14125 [APD98669.1]
  BM525_21400 [APE00278.1]
  BM525_12790 [APD98432.1]
  BM525_12805 [APD98434.1]
  BM525_07195 [APD97417.1]
  BM525_07205 [APD97419.1]
  BM525_07250 [APD97426.1]
  BM525_01615 [APD96416.1]
  BM525_12870 [APD98445.1]
  BM525_15295 [APD98876.1]
  BM525_21325 [APE00263.1]
  BM525_07225 [APD97422.1]
  BM525_21270 [APE00252.1]
  BM525_12830 [APD98438.1]
  BM525_15300 [APD98877.1]
GT5
  BM525_01260 [APD96353.1]
GT9
  BM525_01620 [APD96417.1]
  BM525_00305 [APD96173.1]
GT19
  BM525_04315 [APD96914.1]
GT28
  BM525_13670 [APD98590.1]
GT30
  BM525_01625 [APD96418.1]
GT35
  BM525_06800 [APD97348.1]
GT51
  BM525_01680 [APD96429.1]
  BM525_01885 [APD96467.1]
GT81
  BM525_09945 [APD97917.1]
GT84+GH189+GH94
  BM525_14600 [APD98756.1]
GT119
  BM525_13675 [APD98591.1]
  BM525_08435 [APD97632.1]
GT121
  BM525_12880 [APD98447.1]
  BM525_19990 [APE00020.1]
GTnc
  BM525_16085 [APD99018.1]
  BM525_10915 [APD98098.1]
  BM525_07375 [APD97448.1]
  BM525_04655 [APD96973.1]
  BM525_21300 [APE00258.1]
  BM525_12845 [APD99650.1]
PL6
  BM525_15035 [APD98832.1]
  BM525_13810 [APD98615.1]
PL7
  BM525_10890 [APD98093.1]
PL17
  BM525_14760 [APD99683.1]
CE4
  BM525_07000 [APD97381.1]
CE9
  BM525_13405 [APD98543.1]
CE11
  BM525_13640 [APD98584.1]
CE12
  BM525_11000 (fragment) [APD98114.1]
CBM38+CBM38+GH32+CBM38
  BM525_16465 [APD99088.1]
CBM41+CBM48+GH13
  BM525_08960 [APD99602.1]
CBM48+GH13
  BM525_10820 [APD98079.1]
  BM525_10825 [APD98080.1]
CBM50
  BM525_00115 [APD96138.1]
  BM525_02490 [APD96580.1]
  BM525_17055 [APD99714.1]
CBMnc
  BM525_17850 [APD99735.1]
CBMnc+CBM32+PL7
  BM525_01300 [APD96360.1]

The entry described above is Alteromonas mediterranea CP49.